[NiFe] hydrogenase maturation in Fischerella thermalis JSC-11

Class: Protein modification. Proteins placed by automatic annotation (unreviewed entries).

Member. Genes: FJSC11DRAFT_2735 (G6FV38)
  C-terminal L-cysteinyl-[HypE protein] + carbamoyl phosphate + ATP + H2O = C-terminal S-carboxamide-L-cysteinyl-[HypE protein] + AMP + phosphate + diphosphate + H(+) [RHEA:55636]
